2758443.3 (emmamglass/ProbioticsAndWomensHealth): D-Glutamine and D-glutamate metabolism
Organism: Mixta mediterraneensis
4 reactions and 5 genes.
The model file names no subsystems; reactions are grouped by the subsystem or pathway that their identifiers have in BiGG, VMH, KEGG or MetaCyc, so a group may be only a fragment of its pathway.
The model names genes by KEGG entries, such as aft:BBF96_06265. These are probably homologs, not this organism's own genes.

1. UDP-N-acetylmuramate:L-alanine ligase (ADP-forming), EC 6.3.2.8
   L-Alanine + UDP-MurNAc + ATP => ADP + Phosphate + H+ + UDP-N-acetylmuramoyl-L-alanine  (cytosol)
   Genes: aft:BBF96_06265 or pey:EE896_15970

2. UDP-N-acetylmuramoyl-L-alanine:D-glutamate ligase(ADP-forming), EC 6.3.2.9
   UDP-N-acetylmuramoyl-L-alanine + D-Glutamate + ATP => UDP-N-acetylmuramoyl-L-alanyl-D-glutamate + ADP + Phosphate + H+  (cytosol)
   Genes: pstw:DSJ_06235

3. D-Glutamine amidohydrolase, EC 3.5.1.2, 3.5.1.35, 3.5.1.38
   D-Glutamine + H2O => NH3 + D-Glutamate  (cytosol)
   Genes: hht:F506_08165

4. Glutamate Racemase, EC 5.1.1.3
   L-Glutamate <=> D-Glutamate  (cytosol)
   Genes: pey:EE896_00960

Genes: pstw:DSJ_06235, aft:BBF96_06265, pey:EE896_15970, hht:F506_08165, pey:EE896_00960